Organism: Quercus lobata
Source: MapMan bin assignment (PLAZA 5.0)

Genes assigned to this bin (1):
- LOC115965929 (SUMO-activating enzyme subunit 1A-like)

MapMan bin: Protein homeostasis > ubiquitin-proteasome system > ubiquitin-fold protein conjugation > SUMO conjugation (sumoylation) > SUMO activating E1 heterodimer > small component SAE1
Identifier: 19.2.2.2.2.1
Parent bin: Protein homeostasis > ubiquitin-proteasome system > ubiquitin-fold protein conjugation > SUMO conjugation (sumoylation) > SUMO activating E1 heterodimer
